Glycolate biosynthesis in Caballeronia temeraria

Class: Organic acid metabolism. Proteins placed by automatic annotation (unreviewed entries).

Sub-pathway: glycolate from 2-phosphoglycolate
Step 1 of 1: phosphoglycolate phosphatase (EC 3.1.3.18). Genes: AWB76_07072 (A0A158DK57)
  2-phosphoglycolate + H2O = glycolate + phosphate [RHEA:14369]
